EMBL GEMs Porphyromonas levii DSM 23370: Reactions with no subsystem
Organism: Porphyromonas levii DSM 23370
11 reactions and 7 genes.

- LL-2,6-Diaminoheptanedioate + 2-Oxoglutarate -> L-Glutamate + H+ + H2O + 2,3,4,5-Tetrahydrodipicolinate in the cytosol. LL-diaminopimelate aminotransferase (EC 2.6.1.83), encoded by WP_018358178.1.
- 0.000215957 10-Formyltetrahydrofolate + 0.497466 L-Alanine + 0.000215957 S-Adenosyl-L-methionine + 0.286451 L-Arginine + 0.233442 L-Asparagine + 0.233442 L-Aspartate + 52.4155 ATP + 0.00504062 Calcium + 0.00504062 Chloride + 0.000557809 CoA + 9.68419e-05 Co2+ + 0.129292 CTP + 0.000686609 Cu2+ + 0.0886878 L-Cysteine + 0.0253397 DATP + 0.0261638 DCTP + 0.0261638 DGTP + 0.0253397 DTTP + 0.000215957 FAD + 0.00650293 Fe2+ + 0.00756142 Fe3+ + 0.254849 L-Glutamine + 0.254849 L-Glutamate + 0.59329 Glycine + 0.208303 GTP + 47.0666 H2O + 0.0917461 L-Histidine + 0.281354 L-Isoleucine + 0.189029 Potassium + 0.436303 L-Leucine + 0.332324 L-Lysine + 0.148832 L-Methionine + 0.00840103 Magnesium + 0.000215957 5,10-Methylenetetrahydrofolate + 0.000669178 Mn2+ + 9.68419e-05 Menaquinol 8 + 0.00177318 NAD+ + 0.000432883 NADP+ + 0.179414 L-Phenylalanine + 0.214074 L-Proline + 0.000215957 Pyridoxal 5'-phosphate + 0.000215957 Riboflavin + 0.208977 L-Serine + 0.004201 Sulfate + 0.000215957 5,6,7,8-Tetrahydrofolate + 0.000215957 Thiamine diphosphate + 0.245675 L-Threonine + 0.0550478 L-Tryptophan + 0.133541 L-Tyrosine + 0.0968419 Undecaprenyl-diphospho-N-acetylmuramoyl-(N-acetylglucosamine)-L-ala-D-glu-meso-2,6-diaminopimeloyl-D-ala-D-ala + 0.139553 UTP + 0.409798 L-Valine + 0.000330231 Zinc -> 52.2462 ADP + 52.2462 H+ + 52.242 Phosphate + 0.749462 Diphosphate in the cytosol. Biomass reaction, no gene assigned.
- (S)-3-Hydroxydodecanoyl-CoA <-> H2O + Trans Dodec 2 enoyl CoA in the cytosol. 3 hydroxyacyl CoA dehydratase  3 hydroxydodecanoyl CoA, no gene assigned.
- Acetoacetyl-CoA + H+ + NADH <-> NAD+ + S 3 Hydroxybutyryl CoA in the cytosol. 3 hydroxyacyl CoA dehydrogenase  acetoacetyl CoA, encoded by IX315_RS08420 [WP_018357950_1].
- S 3 Hydroxybutyryl CoA <-> Crotonoyl-CoA + H2O in the cytosol. 3 hydroxyacyl CoA dehydratase  3 hydroxybutanoyl CoA, no gene assigned.
- 5-Formamido-1-(5-phospho-D-ribosyl)imidazole-4-carboxamide -> H2O + IMP in the cytosol. IMP cyclohydrolase (EC 3.5.4.10), encoded by WP_018357385.1.
- CTP + 3-Deoxy-D-manno-2-octulosonate -> CMP-3-deoxy-D-manno-octulosonate + Diphosphate in the cytosol. KDOCT (EC 2.7.7.38), no gene assigned.
- 3-Phospho-D-glyceroyl phosphate + ADP <-> 3-Phospho-D-glycerate + ATP in the cytosol. Phosphoglycerate kinase, encoded by WP_018359145.1.
- 2 S-Adenosyl-L-methionine + Coproporphyrinogen III + 2 NADPH + 2 Ferredoxin (oxidized form 4:2) -> 2 CO2 + 2 5'-Deoxyadenosine + 2 H+ + 2 L-Methionine + 2 NADP+ + Protoporphyrinogen IX + 2 Ferredoxin (reduced form 4:2) in the cytosol. Oxygen Independent coproporphyrinogen-III oxidase, encoded by hemW [WP_018358942_1].
- H+ + NADH + 2 NADP+ + Ferredoxin (reduced form 4:2) -> NAD+ + 2 NADPH + Ferredoxin (oxidized form 4:2) in the cytosol. Ferredoxin : nadp reductase, encoded by gltA [WP_018357895_1].
- CoA + Pyruvate + Ferredoxin (oxidized form 4:2) <-> Acetyl-CoA + CO2 + H+ + Ferredoxin (reduced form 4:2) in the cytosol. Pyruvate synthase, encoded by WP_018358200.1.